Streptococcus salivarius LTH 7293
=================================

Carbohydrate-active enzymes of this genome, by CAZy family (locus or protein name [GenBank protein]).
Taxonomy ID: 1304
Lineage: cellular organisms; Bacteria; Bacillati; Bacillota; Bacilli; Lactobacillales; Streptococcaceae; Streptococcus
Glycoside Hydrolases (GH) in 33 proteins; GlycosylTransferases (GT) in 41 proteins; Carbohydrate Esterases (CE) in 2 proteins; Carbohydrate-Binding Modules (CBM) in 8 proteins

GH1 (3): ACMYSB_08300 [YDF35110.1]; ACMYSB_05210 [YDF34524.1]; ACMYSB_08330 [YDF35115.1]
GH2 (1): ACMYSB_03545 [YDF36067.1]
GH8 (1): ACMYSB_05550 [YDF34589.1]
GH13 (3): ACMYSB_09575 (TreC) [YDF35350.1]; ACMYSB_03510 (DexB) [YDF36060.1]; ACMYSB_07755 [YDF35005.1]
GH23 (1): ACMYSB_04200 [YDF36192.1]
GH25 (2): ACMYSB_05130 [YDF34508.1]; ACMYSB_06420 [YDF34754.1]
GH32 (2): ACMYSB_08815 [YDF35208.1]; ACMYSB_01885 [YDF35761.1]
GH66 (1): ACMYSB_00990 [YDF35591.1]
GH68 (1): ACMYSB_01890 [YDF35762.1]
GH70 (6): ACMYSB_05885 [YDF34649.1]; ACMYSB_05895 [YDF34651.1]; ACMYSB_03400 [YDF36038.1]; ACMYSB_03390 [YDF36036.1]; ACMYSB_05890 [YDF34650.1]; ACMYSB_03285 [YDF36017.1]
GH73 (4): ACMYSB_05380 [YDF34557.1]; ACMYSB_00780 [YDF35568.1]; ACMYSB_07560 [YDF34970.1]; ACMYSB_04465 [YDF36244.1]
GH77 (1): ACMYSB_05065 (MalQ) [YDF34496.1]
GH87 (1): ACMYSB_06345 [YDF34739.1]
GHnc (3): ACMYSB_10040 [YDF35435.1]; ACMYSB_01440 (MltG) [YDF35672.1]; ACMYSB_00590 [YDF35530.1]
GT2 (8): ACMYSB_02845 [YDF35938.1]; ACMYSB_02775 [YDF35924.1]; ACMYSB_05555 [YDF34590.1]; ACMYSB_02800 [YDF35929.1]; ACMYSB_05260 [YDF34533.1]; ACMYSB_05275 [YDF34536.1]; ACMYSB_05900 [YDF34652.1]; ACMYSB_03205 [YDF36006.1]
GT2+GT4 (1): ACMYSB_02820 [YDF35933.1]
GT2+GT8 (2): ACMYSB_03170 [YDF35999.1]; ACMYSB_06680 (fragment) [YDF34804.1]
GT4 (7): ACMYSB_02830 [YDF35935.1]; ACMYSB_03185 [YDF36002.1]; ACMYSB_02840 (Cps2T) [YDF35937.1]; ACMYSB_02175 (GtfA) [YDF35809.1]; ACMYSB_07260 [YDF34911.1]; ACMYSB_05270 [YDF34535.1]; ACMYSB_07265 [YDF34912.1]
GT5 (1): ACMYSB_03085 (GlgA) [YDF35984.1]
GT8 (7): ACMYSB_02795 [YDF35928.1]; ACMYSB_03190 [YDF36003.1]; ACMYSB_03200 [YDF36005.1]; ACMYSB_03215 [YDF36008.1]; ACMYSB_03180 [YDF36001.1]; ACMYSB_03175 (fragment) [YDF36000.1]; ACMYSB_02180 (GtfB) [YDF35810.1]
GT8+GT101 (1): ACMYSB_03210 [YDF36007.1]
GT26 (1): ACMYSB_05285 [YDF34538.1]
GT28 (1): ACMYSB_06235 [YDF34717.1]
GT35 (2): ACMYSB_05060 (GlgP) [YDF34495.1]; ACMYSB_03090 [YDF35985.1]
GT51 (3): ACMYSB_01270 (Pbp2A) [YDF35641.1]; ACMYSB_01385 (Pbp1A) [YDF35662.1]; ACMYSB_09505 (Pbp1B) [YDF35336.1]
GT113 (1): ACMYSB_03195 [YDF36004.1]
GT119 (1): ACMYSB_07625 (FtsW) [YDF34981.1]
GTnc (1): ACMYSB_02810 (fragment) [YDF35931.1]
CE4 (1): ACMYSB_07905 [YDF35035.1]
CE9 (1): ACMYSB_07535 (NagA) [YDF34965.1]
CBM41+CBM48+GH13 (1): ACMYSB_03065 (PulA) (fragment) [YDF35980.1]
CBM48+GH13 (1): ACMYSB_03070 (GlgB) [YDF35981.1]
CBM50 (4): ACMYSB_09015 [YDF35247.1]; ACMYSB_06445 [YDF34759.1]; ACMYSB_10045 [YDF35436.1]; ACMYSB_02315 [YDF35837.1]
CBM66+GH32+CBM66 (1): ACMYSB_03960 [YDF36146.1]